(S)-3-hydroxy-3-methylglutaryl-CoA degradation in Callorhinus ursinus

Class: Metabolic intermediate metabolism. Proteins placed by automatic annotation (unreviewed entries).

Sub-pathway: acetoacetate from (S)-3-hydroxy-3-methylglutaryl-CoA
Step 1 of 1: hydroxymethylglutaryl-CoA lyase (EC 4.1.3.4). Genes: HMGCL (A0A3Q7N128)
  (3S)-3-hydroxy-3-methylglutaryl-CoA = acetoacetate + acetyl-CoA [RHEA:24404]
